A KEGG organism pathway
Organism: Cytobacillus kochii (Prokaryotes > Bacteria > Bacilli > Cytobacillus)
Projected from a reference pathway through KEGG orthologs, so not all of it need apply to this organism.

[Reaction sequence 1]
Step 1: Pyruvate + Thiamin diphosphate => 2-(alpha-Hydroxyethyl)thiamine diphosphate. Pyruvate + Thiamin diphosphate <=> 2-(alpha-Hydroxyethyl)thiamine diphosphate + CO2 (R00014, EC 1.2.4.1). Catalysed by pyruvate dehydrogenase E1 component subunit alpha: pdhA (CKF48_01440); pyruvate dehydrogenase E1 component subunit beta: CKF48_01435.
Step 2: 2-(alpha-Hydroxyethyl)thiamine diphosphate + Enzyme N6-(lipoyl)lysine <=> [Dihydrolipoyllysine-residue acetyltransferase] S-acetyldihydrolipoyllysine + Thiamin diphosphate (R03270, EC 1.2.4.1). Catalysed by pyruvate dehydrogenase E1 component subunit alpha: pdhA; pyruvate dehydrogenase E1 component subunit beta: CKF48_01435.
Step 3: [Dihydrolipoyllysine-residue acetyltransferase] S-acetyldihydrolipoyllysine <=> Acetyl-CoA + Enzyme N6-(dihydrolipoyl)lysine. Acetyl-CoA + Enzyme N6-(dihydrolipoyl)lysine <=> CoA + [Dihydrolipoyllysine-residue acetyltransferase] S-acetyldihydrolipoyllysine (R02569, EC 2.3.1.12). Catalysed by pyruvate dehydrogenase E2 component (dihydrolipoyllysine-residue acetyltransferase): CKF48_01430.
Alternative to steps 1-3: Pyruvate => Acetyl-CoA. Pyruvate + CoA + NAD+ <=> Acetyl-CoA + CO2 + NADH + H+ (R00209, EC 1.2.1.104). Catalysed by pyruvate dehydrogenase E1 component subunit alpha: pdhA; pyruvate dehydrogenase E1 component subunit beta: CKF48_01435; dihydrolipoyl dehydrogenase: lpdA (CKF48_01425), CKF48_14870, lpdA (CKF48_18320); pyruvate dehydrogenase E2 component (dihydrolipoyllysine-residue acetyltransferase): CKF48_01430. Alternatively: 2 Reduced ferredoxin + Acetyl-CoA + CO2 + 2 H+ <=> 2 Oxidized ferredoxin + Pyruvate + CoA (R01196, EC 1.2.7.11). Catalysed by 2-oxoglutarate/2-oxoacid ferredoxin oxidoreductase subunit alpha: CKF48_00215; 2-oxoglutarate/2-oxoacid ferredoxin oxidoreductase subunit beta: CKF48_00210.
Step 4: Enzyme N6-(dihydrolipoyl)lysine <=> Enzyme N6-(lipoyl)lysine. Enzyme N6-(dihydrolipoyl)lysine + NAD+ <=> Enzyme N6-(lipoyl)lysine + NADH + H+ (R07618, EC 1.8.1.4). Catalysed by dihydrolipoyl dehydrogenase: lpdA, CKF48_14870.

[Reaction sequence 2]
Step 1: Acetyl-CoA <=> Acetyl phosphate. Acetyl-CoA + Orthophosphate <=> CoA + Acetyl phosphate (R00230, EC 2.3.1.8). Catalysed by phosphate acetyltransferase: pta (CKF48_11990).
Step 2: Acetyl phosphate <=> Acetate. ATP + Acetate <=> ADP + Acetyl phosphate (R00315, EC 2.7.2.1). Catalysed by acetate kinase: CKF48_16330.

[Further reactions]
Oxaloacetate <=> (S)-Malate. (S)-Malate + NAD+ <=> Oxaloacetate + NADH + H+ (R00342, EC 1.1.1.37). Catalysed by malate dehydrogenase: mdh (CKF48_16495).
Phosphoenolpyruvate => Pyruvate. ATP + Pyruvate <=> ADP + Phosphoenolpyruvate (R00200, EC 2.7.1.40). Catalysed by pyruvate kinase: pyk (CKF48_16460).
Acetate <=> Acetyl-CoA. ATP + Acetate + CoA <=> ADP + Acetyl-CoA + Orthophosphate (R00229, EC 6.2.1.13). Catalysed by acetate---CoA ligase (ADP-forming): CKF48_14070.
Acetate <=> Acetyl adenylate. ATP + Acetate <=> Diphosphate + Acetyl adenylate (R00316, EC 6.2.1.1). Catalysed by acetyl-CoA synthetase: CKF48_03000, CKF48_16110, CKF48_16280.
Acetyl adenylate <=> Acetyl-CoA. Acetyl adenylate + CoA <=> AMP + Acetyl-CoA (R00236, EC 6.2.1.1). Catalysed by acetyl-CoA synthetase: CKF48_03000, CKF48_16110, CKF48_16280.
Acetyl-CoA => Acetoacetyl-CoA. 2 Acetyl-CoA <=> CoA + Acetoacetyl-CoA (R00238, EC 2.3.1.9). Catalysed by acetyl-CoA C-acetyltransferase: CKF48_04975, CKF48_12095, CKF48_18505, CKF48_20100, CKF48_22665.
Acetyl-CoA => (S)-Malate. (S)-Malate + CoA <=> Acetyl-CoA + H2O + Glyoxylate (R00472, EC 2.3.3.9). Catalysed by malate synthase: CKF48_20270.
(S)-Malate <=> Pyruvate. (S)-Malate + NAD+ <=> Pyruvate + CO2 + NADH + H+ (R00214, EC 1.1.1.38). Catalysed by malate dehydrogenase (oxaloacetate-decarboxylating): CKF48_16435, CKF48_22765.
Pyruvate => Oxaloacetate. ATP + Pyruvate + HCO3- <=> ADP + Orthophosphate + Oxaloacetate (R00344, EC 6.4.1.1). Catalysed by pyruvate carboxylase: pyc (CKF48_01305).
Acetate <=> Acetyl-CoA. Succinyl-CoA + Acetate <=> Acetyl-CoA + Succinate (R10343, EC 2.8.3.18). Catalysed by succinyl-CoA:acetate CoA-transferase: CKF48_04050.
Acetyl-CoA => Malonyl-CoA. ATP + Acetyl-CoA + HCO3- <=> ADP + Orthophosphate + Malonyl-CoA (R00742, EC 6.4.1.2). Catalysed by acetyl-CoA carboxylase, biotin carboxylase subunit: CKF48_01150, accC (CKF48_18140); acetyl-CoA carboxylase carboxyl transferase subunit alpha: accA (CKF48_16450); acetyl-CoA carboxylase carboxyl transferase subunit beta: CKF48_16445; acetyl-CoA carboxylase biotin carboxyl carrier protein: CKF48_01145, accB (CKF48_18135).
Acetyl-CoA => alpha-Isopropylmalate. alpha-Isopropylmalate + CoA <=> Acetyl-CoA + 3-Methyl-2-oxobutanoic acid + H2O (R01213, EC 2.3.3.13). Catalysed by 2-isopropylmalate synthase: CKF48_16785.
(R)-Lactate => Pyruvate. (R)-Lactate + 2 Ferricytochrome c <=> Pyruvate + 2 Ferrocytochrome c + 2 H+ (R00197, EC 1.1.2.4). Catalysed by D-lactate dehydrogenase (cytochrome): CKF48_03535.
Oxaloacetate <=> Phosphoenolpyruvate. ATP + Oxaloacetate <=> ADP + Phosphoenolpyruvate + CO2 (R00341, EC 4.1.1.49). Catalysed by phosphoenolpyruvate carboxykinase (ATP): pckA (CKF48_15670).
Phosphoenolpyruvate => Pyruvate. Nucleoside triphosphate + Pyruvate <=> NDP + Phosphoenolpyruvate (R02320, EC 2.7.1.40). Catalysed by pyruvate kinase: pyk.
(S)-Malate <=> Fumarate. (S)-Malate <=> Fumarate + H2O (R01082, EC 4.2.1.2). Catalysed by fumarate hydratase, class I: CKF48_03670; fumarate hydratase subunit alpha: CKF48_22355; fumarate hydratase subunit beta: CKF48_22350; fumarate hydratase, class II: fumC (CKF48_02820).
(S)-Malate <=> Oxaloacetate. (S)-Malate + FAD <=> Oxaloacetate + FADH2 (R01257, EC 1.1.5.4). Catalysed by malate dehydrogenase (quinone): CKF48_11255.
(S)-Lactate => Acetate. (S)-Lactate + Oxygen <=> Acetate + CO2 + H2O (R00319, EC 1.13.12.4). Catalysed by lactate 2-monooxygenase: CKF48_06915.
Ethanol <=> Acetaldehyde. Ethanol + NADP+ <=> Acetaldehyde + NADPH + H+ (R00746, EC 1.1.1.2). Catalysed by alcohol dehydrogenase (NADP+): CKF48_16195.
Acetaldehyde <=> Acetyl-CoA. Acetaldehyde + CoA + NAD+ <=> Acetyl-CoA + NADH + H+ (R00228, EC 1.2.1.10). Catalysed by acetaldehyde dehydrogenase: CKF48_08555.
Acetaldehyde <=> Acetate. Acetaldehyde + NAD+ + H2O <=> Acetate + NADH + H+ (R00710, EC 1.2.1.3). Catalysed by aldehyde dehydrogenase (NAD+): CKF48_05800, CKF48_07530, CKF48_11915, CKF48_20680, CKF48_21155, CKF48_21625.
Ethanol <=> Acetaldehyde. Ethanol + NAD+ <=> Acetaldehyde + NADH + H+ (R00754, EC 1.1.1.1). Catalysed by S-(hydroxymethyl)glutathione dehydrogenase / alcohol dehydrogenase: CKF48_06940; alcohol dehydrogenase, propanol-preferring: CKF48_05625, CKF48_21630.
(R)-S-Lactoylglutathione => (R)-Lactate. (R)-S-Lactoylglutathione + H2O <=> Glutathione + (R)-Lactate (R01736, EC 3.1.2.6). Catalysed by hydroxyacylglutathione hydrolase: CKF48_17950.
Methylglyoxal <=> (S)-Lactaldehyde. (S)-Lactaldehyde + NADP+ <=> Methylglyoxal + NADPH + H+ (R02260, EC 1.1.1.283). Catalysed by methylglyoxal/glyoxal reductase: CKF48_09130.
(R)-S-Lactoylglutathione <=> Methylglyoxal. (R)-S-Lactoylglutathione <=> Glutathione + Methylglyoxal (R02530, EC 4.4.1.5). Catalysed by lactoylglutathione lyase: CKF48_11220.

[Other genes on the map]
CKF48_02325: hypothetical protein [K29029; EC 5.3.2.2]

This pathway is Pyruvate metabolism - Cytobacillus kochii.
KEGG pathway bko00620
Class: Metabolism > Carbohydrate metabolism

[Modules complete in this genome]
Phosphate acetyltransferase-acetate kinase pathway, acetyl-CoA => acetate (M00579)
Pyruvate oxidation, pyruvate => acetyl-CoA (M00307)
